Organism: Paenibacillus antarcticus. Proteins placed by automatic annotation (unreviewed entries).

Sub-pathway: dUMP from dCTP (dUTP route)
Step 2 of 2: dUTP diphosphatase (EC 3.6.1.23). Genes: dut (PBAT_14070, A0A168MU97)
  dUTP + H2O = dUMP + diphosphate + H(+) [RHEA:10248]

Pathway: dUMP biosynthesis (pyrimidine metabolism) in Paenibacillus antarcticus.
